Organism: Secale cereale
Source: MapMan bin assignment (PLAZA 5.0)

Genes assigned to this bin (2):
- GWHGASIY009911
- GWHGASIY021507

MapMan bin: Protein biosynthesis > ribosome biogenesis > small ribosomal subunit (SSU) > SSU proteome > component RPS30
Identifier: 17.1.3.1.32
Parent bin: Protein biosynthesis > ribosome biogenesis > small ribosomal subunit (SSU) > SSU proteome
